Isopentenyl diphosphate biosynthesis via DXP pathway in Halomonas shengliensis

Class: Isoprenoid biosynthesis. Proteins placed by automatic annotation (unreviewed entries).

Sub-pathway: isopentenyl diphosphate from 1-deoxy-D-xylulose 5-phosphate
Step 1 of 6: 1-deoxy-D-xylulose-5-phosphate reductoisomerase (EC 1.1.1.267). Genes: dxr (SAMN04487957_102116, A0A1H0EMM9)
  2-C-methyl-D-erythritol 4-phosphate + NADP(+) = 1-deoxy-D-xylulose 5-phosphate + NADPH + H(+) [RHEA:13717]
Step 2 of 6: 2-C-methyl-D-erythritol 4-phosphate cytidylyltransferase (EC 2.7.7.60). Genes: ispD (SAMN04487957_101300, A0A1H0D7F3)
  2-C-methyl-D-erythritol 4-phosphate + CTP + H(+) = 4-CDP-2-C-methyl-D-erythritol + diphosphate [RHEA:13429]
Step 3 of 6: 4-(cytidine 5'-diphospho)-2-C-methyl-D-erythritol kinase (EC 2.7.1.148). Genes: ispE (SAMN04487957_10896, A0A1H0KTB7)
  4-CDP-2-C-methyl-D-erythritol + ATP = 4-CDP-2-C-methyl-D-erythritol 2-phosphate + ADP + H(+) [RHEA:18437]
Step 4 of 6: 2-C-methyl-D-erythritol 2,4-cyclodiphosphate synthase (EC 4.6.1.12). Genes: ispF (SAMN04487957_101301, A0A1H0D7I0)
  4-CDP-2-C-methyl-D-erythritol 2-phosphate = 2-C-methyl-D-erythritol 2,4-cyclic diphosphate + CMP [RHEA:23864]
Step 5 of 6: (E)-4-hydroxy-3-methylbut-2-enyl-diphosphate synthase (flavodoxin) (EC 1.17.7.3). Genes: ispG (SAMN04487957_107126, A0A1H0K9C1)
  (2E)-4-hydroxy-3-methylbut-2-enyl diphosphate + oxidized [flavodoxin] + H2O + 2 H(+) = 2-C-methyl-D-erythritol 2,4-cyclic diphosphate + reduced [flavodoxin] [RHEA:43604]
Step 6 of 6: 4-hydroxy-3-methylbut-2-enyl diphosphate reductase (EC 1.17.7.4). Genes: ispH (SAMN04487957_11318, A0A1H0MRP9)
  dimethylallyl diphosphate + 2 oxidized [2Fe-2S]-[ferredoxin] + H2O = (2E)-4-hydroxy-3-methylbut-2-enyl diphosphate + 2 reduced [2Fe-2S]-[ferredoxin] + 2 H(+) [RHEA:24825]
  isopentenyl diphosphate + 2 oxidized [2Fe-2S]-[ferredoxin] + H2O = (2E)-4-hydroxy-3-methylbut-2-enyl diphosphate + 2 reduced [2Fe-2S]-[ferredoxin] + 2 H(+) [RHEA:24488]
